Phosphatidylethanolamine biosynthesis in Thiomicrorhabdus sediminis

Class: Phospholipid metabolism. Proteins placed by automatic annotation (unreviewed entries).

Sub-pathway: phosphatidylethanolamine from CDP-diacylglycerol
Step 2 of 2: phosphatidylserine decarboxylase (EC 4.1.1.65). Genes: psd (FE785_06915, A0A4P9K7D8)
  a 1,2-diacyl-sn-glycero-3-phospho-L-serine + H(+) = a 1,2-diacyl-sn-glycero-3-phosphoethanolamine + CO2 [RHEA:20828]
